Malonyl-CoA biosynthesis in Malikia spinosa

Class: Lipid metabolism. Proteins placed by automatic annotation (unreviewed entries).

Sub-pathway: malonyl-CoA from acetyl-CoA
Step 1 of 1: biotin carboxylase (EC 6.3.4.14). Genes: accC (C6P61_04730, A0A2S9KGQ8)
  N(6)-biotinyl-L-lysyl-[protein] + hydrogencarbonate + ATP = N(6)-carboxybiotinyl-L-lysyl-[protein] + ADP + phosphate + H(+) [RHEA:13501]
Step 1 of 1: acetyl-CoA carboxytransferase (EC 2.1.3.15). Genes: accA (C6P61_05115, A0A2S9KGX4), accD (C6P61_05345, A0A2S9KH05)
  N(6)-carboxybiotinyl-L-lysyl-[protein] + acetyl-CoA = N(6)-biotinyl-L-lysyl-[protein] + malonyl-CoA [RHEA:54728]
